Organism: Vibrio chagasii. Proteins placed by automatic annotation (unreviewed entries).

Sub-pathway: AMP from IMP
Step 1 of 2: adenylosuccinate synthase (EC 6.3.4.4). Genes: purA (BTO10_21305, A0A2S7V9P3), purA (BTO10_14700, A0A2S7VES8)
  IMP + L-aspartate + GTP = N(6)-(1,2-dicarboxyethyl)-AMP + GDP + phosphate + 2 H(+) [RHEA:15753]
Step 2 of 2: adenylosuccinate lyase (EC 4.3.2.2). Genes: BTO10_11670 (A0A2S7VES3)
  N(6)-(1,2-dicarboxyethyl)-AMP = fumarate + AMP [RHEA:16853]
  (2S)-2-[5-amino-1-(5-phospho-beta-D-ribosyl)imidazole-4-carboxamido]succinate = 5-amino-1-(5-phospho-beta-D-ribosyl)imidazole-4-carboxamide + fumarate [RHEA:23920]

Pathway: AMP biosynthesis via de novo pathway (purine metabolism) in Vibrio chagasii.
